PpGpp biosynthesis in Mahella australiensis 50-1 BON

Class: Purine metabolism. Proteins placed by automatic annotation (unreviewed entries).

Sub-pathway: ppGpp from GTP
Step 1 of 2: GTP diphosphokinase (EC 2.7.6.5). Genes: Mahau_0930 (F4A281)
  GTP + ATP = guanosine 3'-diphosphate 5'-triphosphate + AMP [RHEA:22088]
